Organism: Solanum lycopersicum

Receptors in cell-cell communication lists:
- K4D3Q2: listed by PlantPhoneDB; from orthologs

Ligand: K4AUE2